Lysine metabolism in Photobacterium phosphoreum
Subsystem of Photobacterium_phosphoreum_S49_bc44_testmultiplegenomes (TheMEMOLab/SalmonMicrobialGenomeAtlas_SMGA), a genome-scale metabolic model of Photobacterium phosphoreum. It holds 11 reactions and 10 genes.

1. dihydrodipicolinate synthase (DHDPS)
   L-Aspartate 4-semialdehyde + Pyruvate -> 2,3-Dihydrodipicolinate + 2 H2O + H+  (cytosol)
   Genes: Photobacterium_phosphoreum_S49_bc44__testmultiplegenomes.RAST.CDS.2650

2. dihydrodipicolinate reductase (NADPH) (DHDPRy), EC 1.3.1.26
   2,3-Dihydrodipicolinate + H+ + NADPH -> NADP+ + 2,3,4,5-Tetrahydrodipicolinate  (cytosol)
   Genes: Photobacterium_phosphoreum_S49_bc44__testmultiplegenomes.RAST.CDS.1376

3. 2,3,4,5-Tetrahydrodipicolinate:NAD+ oxidoreductase (THDPOR)
   NAD+ + 2,3,4,5-Tetrahydrodipicolinate <-> 2,3-Dihydrodipicolinate + H+ + NADH  (cytosol)
   Genes: Photobacterium_phosphoreum_S49_bc44__testmultiplegenomes.RAST.CDS.1376

4. tetrahydrodipicolinate succinylase (THDPS), EC 2.3.1.117
   H2O + Succinyl-CoA + 2,3,4,5-Tetrahydrodipicolinate -> CoA + N-Succinyl-2-L-amino-6-oxoheptanedioate  (cytosol)
   Genes: Photobacterium_phosphoreum_S49_bc44__testmultiplegenomes.RAST.CDS.2535 or Photobacterium_phosphoreum_S49_bc44__testmultiplegenomes.RAST.CDS.2534

5. succinyldiaminopimelate transaminase (SDPTA), EC 2.6.1.17
   2-Oxoglutarate + N-Succinyl-LL-2,6-diaminoheptanedioate <-> L-glutamate + N-Succinyl-2-L-amino-6-oxoheptanedioate  (cytosol)

6. L-2-Amino-6-oxopimelate conversion to 2,3,4,5-Tetrahydrodipicolinate (spontaneous) (L2A6ODs)
   L-2-Amino-6-oxopimelate -> H2O + H+ + 2,3,4,5-Tetrahydrodipicolinate  (cytosol)

7. succinyl-diaminopimelate desuccinylase (SDPDS), EC 3.5.1.18
   H2O + N-Succinyl-LL-2,6-diaminoheptanedioate -> LL-2,6-Diaminoheptanedioate + Succinate  (cytosol)
   Genes: Photobacterium_phosphoreum_S49_bc44__testmultiplegenomes.RAST.CDS.2942 or Photobacterium_phosphoreum_S49_bc44__testmultiplegenomes.RAST.CDS.1142

8. diaminopimelate epimerase (DAPE), EC 5.1.1.7
   LL-2,6-Diaminoheptanedioate <-> meso-2,6-Diaminoheptanedioate  (cytosol)
   Genes: Photobacterium_phosphoreum_S49_bc44__testmultiplegenomes.RAST.CDS.1804

9. diaminopimelate decarboxylase (DAPDC), EC 4.1.1.20
   meso-2,6-Diaminoheptanedioate + H+ -> CO2 + L-lysine  (cytosol)
   Genes: Photobacterium_phosphoreum_S49_bc44__testmultiplegenomes.RAST.CDS.1805

10. Lysine 2,3-aminomutase (EC 5.4.3.2) (LYSAM)
   L-lysine <-> (3S)-3,6-Diaminohexanoate  (cytosol)
   Genes: Photobacterium_phosphoreum_S49_bc44__testmultiplegenomes.RAST.CDS.1670

11. lysine decarboxylase (LYSDC), EC 4.1.1.18
   H+ + L-lysine -> 1,5-Diaminopentane + CO2  (cytosol)
   Genes: Photobacterium_phosphoreum_S49_bc44__testmultiplegenomes.RAST.CDS.1476

Genes: Photobacterium_phosphoreum_S49_bc44__testmultiplegenomes.RAST.CDS.1805, Photobacterium_phosphoreum_S49_bc44__testmultiplegenomes.RAST.CDS.1804, Photobacterium_phosphoreum_S49_bc44__testmultiplegenomes.RAST.CDS.1376, Photobacterium_phosphoreum_S49_bc44__testmultiplegenomes.RAST.CDS.2650, Photobacterium_phosphoreum_S49_bc44__testmultiplegenomes.RAST.CDS.1670, Photobacterium_phosphoreum_S49_bc44__testmultiplegenomes.RAST.CDS.1476, Photobacterium_phosphoreum_S49_bc44__testmultiplegenomes.RAST.CDS.2942, Photobacterium_phosphoreum_S49_bc44__testmultiplegenomes.RAST.CDS.1142, Photobacterium_phosphoreum_S49_bc44__testmultiplegenomes.RAST.CDS.2535, Photobacterium_phosphoreum_S49_bc44__testmultiplegenomes.RAST.CDS.2534